EMBL GEMs Pseudanabaena biceps PCC 7429: Nucleotide Metabolism
Organism: Pseudanabaena biceps PCC 7429
4 reactions and 4 genes.
The model file names no subsystems; reactions are grouped by the subsystem or pathway that their identifiers have in BiGG, VMH, KEGG or MetaCyc, so a group may be only a fragment of its pathway.

1. Adenylate kinase (Inorganic triphosphate), EC 2.7.4.3
   AMP + Inorganic triphosphate ⇌ ADP + Diphosphate  (cytosol)
   Genes: WP_009625471.1

2. CMP deaminase, EC 3.5.4.12
   CMP + H+ + H2O → Ammonium + UMP  (cytosol)
   Genes: WP_009627809.1

3. CTP synthase  NH3, EC 6.3.4.2
   ATP + Ammonium + UTP → ADP + CTP + 2 H+ + Phosphate  (cytosol)
   Genes: WP_009628428.1

4. 5-Methylcytosine aminohydrolase, EC 3.5.4.1
   H+ + H2O + 5-Methylcytosine ⇌ Ammonium + Thymine  (cytosol)
   Genes: WP_009629596.1

Genes: WP_009625471.1, WP_009627809.1, WP_009628428.1, WP_009629596.1